Organism: Panicum hallii
Source: MapMan bin assignment (PLAZA 5.0)

Scaffold nucleoporin (1):
Pahal.9G467000

Scaffold nucleoporin (1):
Pahal.7G284700

MapMan bin: Protein translocation > nucleus > nucleocytoplasmic transport > nuclear pore complex (NPC) > linker subcomplex
Identifier: 23.5.1.1.3
Parent bin: Protein translocation > nucleus > nucleocytoplasmic transport > nuclear pore complex (NPC)
Child terms with annotated genes: Protein translocation > nucleus > nucleocytoplasmic transport > nuclear pore complex (NPC) > linker subcomplex > scaffold nucleoporin (NUP93) (1); Protein translocation > nucleus > nucleocytoplasmic transport > nuclear pore complex (NPC) > linker subcomplex > scaffold nucleoporin (NUP88) (1)
